Organism: Helianthus annuus
Source: MapMan bin assignment (PLAZA 5.0)

Subunit alpha (1):
HanXRQChr01g0006881

Subunit beta (1):
HanXRQChr03g0077501

MapMan bin: Amino acid metabolism > biosynthesis > shikimate family > tryptophan > tryptophan synthase heterodimer
Identifier: 4.1.5.3.5
Parent bin: Amino acid metabolism > biosynthesis > shikimate family > tryptophan
Child terms with annotated genes: Amino acid metabolism > biosynthesis > shikimate family > tryptophan > tryptophan synthase heterodimer > subunit alpha (1); Amino acid metabolism > biosynthesis > shikimate family > tryptophan > tryptophan synthase heterodimer > subunit beta (1)
